Organism: Ananas comosus
Source: MapMan bin assignment (PLAZA 5.0)

Genes assigned to this bin (1):
- LOC109708920 (thiamine pyrophosphokinase 3)

MapMan bin: Coenzyme metabolism > thiamine pyrophosphate biosynthesis > thiamine diphosphokinase
Identifier: 7.2.3
Parent bin: Coenzyme metabolism > thiamine pyrophosphate biosynthesis
